Pathway: ABC transporters - Capnocytophaga stomatis
KEGG pathway csto02010
Organism: Capnocytophaga stomatis (Prokaryotes > Bacteria > Bacteroidota > Capnocytophaga)
Genes are placed on KEGG's reference pathway by orthology. The organism may not use every step.
Class: Environmental Information Processing > Membrane transport

The ATP-binding cassette (ABC) transporters form one of the largest known protein families, and are widespread in bacteria, archaea, and eukaryotes. They couple ATP hydrolysis to active transport of a wide variety of substrates such as ions, sugars, lipids, sterols, peptides, proteins, and drugs. The structure of a prokaryotic ABC transporter usually consists of three components; typically two integral membrane proteins each having six transmembrane segments, two peripheral proteins that bind and hydrolyze ATP, and a periplasmic (or lipoprotein) substrate-binding protein. Many of the genes for the three components form operons as in fact observed in many bacterial and archaeal genomes. On the other hand, in a typical eukaryotic ABC transporter, the membrane spanning protein and the ATP-binding protein are fused, forming a multi-domain protein with the membrane-spanning domain (MSD) and the nucleotide-binding domain (NBD).

Interactions and regulation (reference wiring, genes placed by orthology):
  Key: -> activation, -| inhibition, => induced expression, =| repressed expression, --- binding, -+- dissociation, ..> indirect effect, -/- lost interaction, ... state change.
  Lipoprotein is linked to the complex of CGC58_09355 [lolD] + CGC58_05665 [lolC_E_F]/CGC58_09030 [lolC_E_F] (relation type not given)
  Lipopolysaccharide is linked to the complex of lptB + CGC58_12140 [lptG] + CGC58_11900 [lptF] (relation type not given)
  Phospholipid is linked to the complex of CGC58_09395 [mlaF] + CGC58_09400 [mlaE] + CGC58_10465 [mlaD] (relation type not given)

Genes:
  CGC58_00665: antibiotic ABC transporter ATP-binding protein [K11085; EC 7.5.2.6]
  CGC58_01450: cell division protein FtsX [K09811]
  lptB (CGC58_01610): LPS export ABC transporter ATP-binding protein [K06861; EC 7.5.2.5]
  CGC58_05665: ABC transporter permease [K09808]
  CGC58_05790: peptidase C39 [K20344]
  CGC58_09030: transmembrane permease [K09808]
  CGC58_09040: antibiotic ABC transporter ATP-binding protein [K18890]
  CGC58_09355: lipoprotein-releasing system ATP-binding protein LolD [K09810; EC 7.6.2.-]
  CGC58_09395: ABC transporter ATP-binding protein [K02065]
  CGC58_09400: ABC transporter permease [K02066]
  CGC58_10465: ABC transporter substrate-binding protein [K02067]
  CGC58_10555: copper ABC transporter ATP-binding protein [K19340]
  CGC58_10560: ABC transporter permease [K19341]
  CGC58_11180: ABC transporter [K18889]
  CGC58_11900: permease [K07091]
  CGC58_11990: phosphonate ABC transporter ATP-binding protein [K09812]
  CGC58_12140: hypothetical protein [K11720]

Compounds on the reference map, across all species:
Orthophosphate; L-Glutamate; D-Glucose; Heme; Manganese; Glycine; Zinc cation; L-Alanine; L-Lysine; L-Aspartate; Glutathione; Sulfate; L-Arginine; L-Glutamine; L-Serine; Copper; L-Ornithine; L-Phenylalanine; Urea; Nitrite; Sucrose; sn-Glycerol 3-phosphate; D-Fructose; Oligopeptide; Dipeptide; Choline; Glycerol; Biotin; D-Ribose; L-Leucine; Putrescine; L-Histidine; myo-Inositol; N-Acetyl-D-glucosamine; L-Proline; L-Amino acid; D-Mannose; Cobalt ion; D-Xylose; L-Valine; Cellobiose; L-Threonine; Maltose; Adenosine; Lactose; Nitrate; Taurine; Riboflavin; L-Arabinose; HCO3-; Nickel; Inosine; Uridine; Spermidine; Thiosulfate; Deoxyguanosine; D-Galacturonate; Lipopolysaccharide; Thiamine; Xylitol; Guanosine; Mannitol; L-Isoleucine; 5-Aminolevulinate; Pectate; Cytidine; Carnitine; L-Cystine; Raffinose; Erythritol; Deoxyuridine; Deoxyadenosine; Betaine; D-Sorbitol; D-Methionine; Phospholipid; Deoxycytidine; Choline sulfate; Cyclomaltodextrin; alpha,alpha-Trehalose; Orthophosphoric monoester; Hydroxyproline; Inositol 1-phosphate; 4-Trimethylammoniobutanoate; 4-Amino-5-hydroxymethyl-2-methylpyrimidine; Sodium cation; Cyanate; D-Allose; Phthalate; Xylobiose; Bacitracin; Chitobiose; Nopaline; D-Rhamnose; Xanthosine; Lipoprotein; Maltotriose; Maltodextrin; Oleandomycin; Isomaltotriose; Digalacturonate; 2-Aminoethylphosphonate; Galactose oligosaccharide; Methyl beta-D-galactoside; (E)-4-(Trimethylammonio)but-2-enoate; Octopine; Ciprofloxacin; Melibiose; Deoxyinosine; Vitamin B12; Fe(III)hydroxamate; Fe(III)dicitrate; Fe-enterobactin; Molybdate; Norfloxacin; Capsular polysaccharide; Lipo-oligosaccharide; Teichoic acid; Hemine; Sparfloxacin; Moxifloxacin; Polymyxin B; Colistin sulfate; Fe2+; Fe3+; Alkanesulfonate; Coelichelin; AI-2; Mannopine; Nickel(2+); N-Formyl-4-amino-5-aminomethyl-2-methylpyrimidine; alpha-1,5-L-Arabinobiose; alpha-1,5-L-Arabinotriose; alpha-1,5-L-Arabinotetraose; Aldotetraouronic acid; Tungstate; D-Galactofuranose; S-Methyl-L-cysteine; Maltotetraose
